NAD(+) biosynthesis in [Clostridium] aminophilum

Class: Cofactor biosynthesis. Proteins placed by automatic annotation (unreviewed entries).

Sub-pathway: iminoaspartate from L-aspartate (oxidase route)
Step 1 of 1: L-aspartate oxidase (EC 1.4.3.16). Genes: SAMN04487771_106110 (A0A1I0HY89)
  L-aspartate + O2 = iminosuccinate + H2O2 [RHEA:25876]

Sub-pathway: nicotinate D-ribonucleotide from nicotinate
Step 1 of 1: nicotinate phosphoribosyltransferase (EC 6.3.4.21). Genes: SAMN04487771_101524 (A0A1I0DXU8)
  5-phospho-alpha-D-ribose 1-diphosphate + nicotinate + ATP + H2O = nicotinate beta-D-ribonucleotide + ADP + phosphate + diphosphate [RHEA:36163]

Sub-pathway: nicotinate D-ribonucleotide from quinolinate
Step 1 of 1: nicotinate-nucleotide diphosphorylase (carboxylating) (EC 2.4.2.19). Genes: SAMN04487771_10619 (A0A1I0HX62)
  nicotinate beta-D-ribonucleotide + CO2 + diphosphate = quinolinate + 5-phospho-alpha-D-ribose 1-diphosphate + 2 H(+) [RHEA:12733]

Sub-pathway: deamido-NAD(+) from nicotinate D-ribonucleotide
Step 1 of 1: nicotinate-nucleotide adenylyltransferase (EC 2.7.7.18). Genes: nadD (SAMN04487771_101844, A0A1I0EGV2)
  nicotinate beta-D-ribonucleotide + ATP + H(+) = deamido-NAD(+) + diphosphate [RHEA:22860]

Sub-pathway: NAD(+) from deamido-NAD(+) (L-Gln route)
Step 1 of 1: NAD(+) synthase (glutamine-hydrolyzing) (EC 6.3.5.1). Genes: nadE (SAMN04487771_102331, A0A1I0F6Y7)
  deamido-NAD(+) + L-glutamine + ATP + H2O = L-glutamate + AMP + diphosphate + NAD(+) + H(+) [RHEA:24384]

Not placed at a step:
Other members. Genes: SAMN04487771_106111 (A0A1I0HXA9)
